Organism: Commensalibacter melissae. Proteins placed by automatic annotation (unreviewed entries).

Sub-pathway: S-methyl-5-thio-alpha-D-ribose 1-phosphate from S-methyl-5'-thioadenosine (phosphorylase route)
Step 1 of 1: S-methyl-5'-thioadenosine phosphorylase (EC 2.4.2.28). Genes: mtnP (DK869_01330, A0A318MYA0)
  S-methyl-5'-thioadenosine + phosphate = 5-(methylsulfanyl)-alpha-D-ribose 1-phosphate + adenine [RHEA:11852]

Pathway: L-methionine biosynthesis via salvage pathway (amino-acid biosynthesis) in Commensalibacter melissae.
